Regulon: LOC_Os01g66030 targets
Species: Oryza sativa Japonica Group
Database: PlantRegMap
Family: MIKC_MADS
Method: promoter motif matches that lie in conserved elements or pass the FunTFBS conservation filter

Targets with a functional binding site (FunTFBS) (125):
ChrUn.fgenesh.gene.91, LOC_Os01g08290, LOC_Os01g12310, LOC_Os01g18100, LOC_Os01g18660, LOC_Os01g22990, LOC_Os01g37825, LOC_Os01g51440, LOC_Os01g59850, LOC_Os01g59990, LOC_Os01g60930, LOC_Os01g65902, LOC_Os01g72650, LOC_Os02g02810, LOC_Os02g10370, LOC_Os02g15130, LOC_Os02g15220, LOC_Os02g20530, LOC_Os02g24596, LOC_Os02g25860, LOC_Os02g26210, LOC_Os02g32950, LOC_Os02g44570, LOC_Os02g51160, LOC_Os02g51330,
LOC_Os02g58580, LOC_Os02g58640, LOC_Os03g05720, LOC_Os03g08100, LOC_Os03g10910, LOC_Os03g14250, LOC_Os03g19940, LOC_Os03g21600, LOC_Os03g29340, LOC_Os03g29750, LOC_Os03g29770, LOC_Os03g30010, LOC_Os03g37930, LOC_Os03g43390, LOC_Os03g60910, LOC_Os03g62379, LOC_Os04g02100, LOC_Os04g04030, LOC_Os04g09530, LOC_Os04g13150, LOC_Os04g46384, LOC_Os04g47280, LOC_Os04g51060, LOC_Os04g56930, LOC_Os04g56939,
LOC_Os04g58020, LOC_Os05g04070, LOC_Os05g08600, LOC_Os05g09600, LOC_Os05g18870, LOC_Os05g27730, LOC_Os05g28580, LOC_Os05g28690, LOC_Os05g33610, LOC_Os05g39140, LOC_Os05g39150, LOC_Os05g41190, LOC_Os05g45280, LOC_Os05g51390, LOC_Os05g51420, LOC_Os06g04200, LOC_Os06g21670, LOC_Os06g30690, LOC_Os06g39600, LOC_Os06g39738, LOC_Os06g40210, LOC_Os06g42310, LOC_Os06g46990, LOC_Os06g51380, LOC_Os07g03310,
LOC_Os07g03319, LOC_Os07g03409, LOC_Os07g03490, LOC_Os07g03499, LOC_Os07g03820, LOC_Os07g11830, LOC_Os07g29500, LOC_Os07g32280, LOC_Os07g34030, LOC_Os07g48170, LOC_Os08g01250, LOC_Os08g03850, LOC_Os08g10480, LOC_Os08g13920, LOC_Os08g14744, LOC_Os08g15280, LOC_Os08g24760, LOC_Os08g39830, LOC_Os09g02729, LOC_Os09g06730, LOC_Os09g11150, LOC_Os09g12230, LOC_Os09g21500, LOC_Os09g24220, LOC_Os09g37140,
LOC_Os10g05600, LOC_Os10g13950, LOC_Os10g21238, LOC_Os10g22790, LOC_Os10g25950, LOC_Os10g38274, LOC_Os10g40360, LOC_Os11g01220, LOC_Os11g01230, LOC_Os11g02159, LOC_Os11g05380, LOC_Os11g05930, LOC_Os11g39540, LOC_Os11g39850, LOC_Os12g02230, LOC_Os12g05380, LOC_Os12g11530, LOC_Os12g12800, LOC_Os12g23100, LOC_Os12g23570, LOC_Os12g25720, LOC_Os12g26044, LOC_Os12g26810, LOC_Os12g34045, LOC_Os12g41950

Targets with a motif in a conserved element (357):
LOC_Os07g36390, LOC_Os02g45980, LOC_Os02g25240, LOC_Os12g40860, LOC_Os11g28365, LOC_Os08g01810, LOC_Os07g41694, LOC_Os07g25024, LOC_Os02g02010, LOC_Os02g24636, LOC_Os01g54480, LOC_Os04g45130, LOC_Os02g47240, LOC_Os12g02120, LOC_Os11g03440, LOC_Os09g31470, LOC_Os03g19680, LOC_Os01g37120, LOC_Os12g44140, LOC_Os07g20580, LOC_Os07g13260, LOC_Os04g55560, LOC_Os01g43070, LOC_Os02g09220, LOC_Os08g06480,
LOC_Os12g19420, LOC_Os12g03150, LOC_Os07g09710, LOC_Os10g26560, LOC_Os08g22060, LOC_Os03g60992, LOC_Os04g22720, LOC_Os05g42120, LOC_Os06g17270, LOC_Os07g05250, LOC_Os07g46039, LOC_Os11g07020, LOC_Os04g16872, LOC_Os10g21332, LOC_Os12g10020, LOC_Os08g19210, LOC_Os06g39718, LOC_Os05g11950, LOC_Os08g29730, LOC_Os02g55560, LOC_Os04g44160, LOC_Os06g39704, LOC_Os01g12250, LOC_Os02g44130, LOC_Os09g28150,
LOC_Os03g38190, LOC_Os12g43930, LOC_Os01g16230, LOC_Os02g58680, LOC_Os01g68160, LOC_Os01g71200, LOC_Os06g51450, LOC_Os07g37560, LOC_Os03g56430, LOC_Os03g04250, LOC_Os03g33060, LOC_Os01g19290, LOC_Os01g55530, LOC_Os09g37240, LOC_Os08g31270, LOC_Os01g66010, LOC_Os11g25874, LOC_Os11g34200, LOC_Os01g42870, LOC_Os11g26450, LOC_Os11g13650, LOC_Os06g26270, LOC_Os07g08210, LOC_Os04g35430, LOC_Os03g05840,
LOC_Os07g38380, LOC_Os07g02500, LOC_Os11g29690, LOC_Os04g39430, LOC_Os05g42110, LOC_Os10g08006, LOC_Os01g48020, LOC_Os08g15308, LOC_Os08g15266, LOC_Os08g43680, LOC_Os05g19110, LOC_Os03g53510, LOC_Os03g54760, LOC_Os02g24612, LOC_Os02g58600, LOC_Os03g20750, LOC_Os01g73200, LOC_Os02g43250, LOC_Os11g36470, LOC_Os06g13070, LOC_Os06g47390, LOC_Os03g02160, LOC_Os10g21394, LOC_Os11g40510, LOC_Os05g48860,
LOC_Os07g25018, LOC_Os07g11060, LOC_Os03g59180, LOC_Os10g40140, LOC_Os02g05090, LOC_Os04g33570, LOC_Os12g17550, LOC_Os11g01250, LOC_Os08g37580, LOC_Os12g14150, LOC_Os12g37100, LOC_Os05g38000, LOC_Os01g41190, LOC_Os10g35140, LOC_Os10g21194, LOC_Os08g06478, LOC_Os08g18760, LOC_Os08g15440, LOC_Os04g16822, LOC_Os10g21230, LOC_Os09g37710, LOC_Os11g08650, LOC_Os08g39270, LOC_Os02g01830, LOC_Os10g38278,
LOC_Os06g26320, LOC_Os09g24190, LOC_Os03g43850, LOC_Os01g61420, LOC_Os02g07790, LOC_Os01g74520, LOC_Os06g41520, LOC_Os04g38910, LOC_Os04g16734, LOC_Os09g29130, LOC_Os04g57290, LOC_Os04g16748, LOC_Os09g19952, LOC_Os11g31770, LOC_Os03g08820, LOC_Os01g29180, LOC_Os10g21308, LOC_Os04g16816, LOC_Os12g34450, LOC_Os04g16728, LOC_Os12g34054, LOC_Os02g52340, LOC_Os08g25450, LOC_Os07g03950, LOC_Os11g05600,
LOC_Os01g71970, LOC_Os12g19600, LOC_Os04g02880, LOC_Os04g16772, LOC_Os04g37630, LOC_Os01g60040, LOC_Os04g34630, LOC_Os09g28440, LOC_Os04g20360, LOC_Os04g42210, LOC_Os02g14900, LOC_Os03g16400, LOC_Os09g22020, LOC_Os10g04370, LOC_Os07g45420, LOC_Os09g39370, LOC_Os07g38640, LOC_Os02g24000, LOC_Os02g54590, LOC_Os06g33810, LOC_Os02g14500, LOC_Os02g03620, LOC_Os10g33030, LOC_Os01g21930, LOC_Os07g25004,
LOC_Os06g09790, LOC_Os08g37750, LOC_Os10g15320, LOC_Os10g17280, LOC_Os04g16818, LOC_Os06g09920, LOC_Os01g51290, LOC_Os03g03870, LOC_Os12g37519, LOC_Os10g21290, LOC_Os09g24412, LOC_Os04g01940, LOC_Os08g08820, LOC_Os10g38272, LOC_Os06g49790, LOC_Os09g37870, LOC_Os09g10310, LOC_Os03g24560, LOC_Os04g16854, LOC_Os09g27700, LOC_Os10g21322, LOC_Os11g07550, LOC_Os03g10200, LOC_Os02g48470, LOC_Os09g02650,
LOC_Os02g36730, LOC_Os01g34430, LOC_Os10g05695, LOC_Os12g42290, LOC_Os05g27820, LOC_Os02g54500, LOC_Os03g26960, LOC_Os08g16940, LOC_Os01g57942, LOC_Os01g02890, LOC_Os05g07270, LOC_Os03g12350, LOC_Os05g22712, LOC_Os07g26900, LOC_Os12g21850, LOC_Os12g40840, LOC_Os06g39800, LOC_Os03g18790, LOC_Os09g15170, LOC_Os01g32160, LOC_Os10g32900, LOC_Os09g31446, LOC_Os04g40860, LOC_Os08g15312, LOC_Os02g31160,
LOC_Os03g29410, LOC_Os12g13660, LOC_Os05g45390, LOC_Os05g05780, LOC_Os10g28870, LOC_Os09g02350, LOC_Os04g16742, LOC_Os09g21940, LOC_Os09g36520, LOC_Os06g45900, LOC_Os09g24414, LOC_Os05g25810, LOC_Os03g19650, LOC_Os06g09698, LOC_Os08g15296, LOC_Os10g28710, LOC_Os07g25000, LOC_Os07g33670, LOC_Os03g18170, LOC_Os03g54970, LOC_Os05g40410, LOC_Os02g24598, LOC_Os12g18950, LOC_Os10g37500, LOC_Os02g41890,
LOC_Os07g42626, LOC_Os08g39980, LOC_Os11g04390, LOC_Os02g24634, LOC_Os08g39100, LOC_Os10g21312, LOC_Os12g02370, LOC_Os08g15248, LOC_Os10g40170, LOC_Os11g16330, LOC_Os06g09450, LOC_Os04g42200, LOC_Os03g13130, LOC_Os02g01790, LOC_Os01g61710, LOC_Os03g53500, LOC_Os06g10190, LOC_Os12g12330, LOC_Os05g16000, LOC_Os04g16846, LOC_Os09g34890, LOC_Os09g34030, LOC_Os05g33860, LOC_Os10g41692, LOC_Os10g36710,
LOC_Os03g22690, LOC_Os10g30850, LOC_Os10g21324, LOC_Os09g25330, LOC_Os08g15268, LOC_Os02g34100, LOC_Os03g14850, LOC_Os03g09970, LOC_Os01g58240, LOC_Os07g33720, LOC_Os05g34770, LOC_Os03g29490, LOC_Os10g41689, LOC_Os10g30951, LOC_Os01g31810, LOC_Os07g04060, LOC_Os06g39716, LOC_Os10g17580, LOC_Os04g31550, LOC_Os01g24920, LOC_Os01g70400, LOC_Os12g34014, LOC_Os07g31300, LOC_Os01g48760, LOC_Os01g19400,
LOC_Os05g43540, LOC_Os01g41800, LOC_Os03g15640, LOC_Os08g41090, LOC_Os01g34920, LOC_Os04g54220, LOC_Os09g02410, LOC_Os09g08464, LOC_Os10g39740, LOC_Os04g16732, LOC_Os09g21740, LOC_Os10g21234, LOC_Os08g41100, LOC_Os03g30910, LOC_Os09g38784, LOC_Os05g05450, LOC_Os08g21849, LOC_Os08g41790, LOC_Os02g46380, LOC_Os08g43080, LOC_Os03g31000, LOC_Os09g24406, LOC_Os05g50624, LOC_Os12g04450, LOC_Os01g51200,
LOC_Os04g44780, LOC_Os09g28800, LOC_Os06g41930, LOC_Os01g70280, LOC_Os10g21352, LOC_Os09g38050, LOC_Os02g49986, LOC_Os04g16838, LOC_Os05g03060, LOC_Os09g03890, LOC_Os12g34124, LOC_Os05g05820, LOC_Os05g26194, LOC_Os04g51130, LOC_Os01g32640, LOC_Os11g11850, LOC_Os04g43020, LOC_Os03g47860, LOC_Os11g07810, LOC_Os10g20650, LOC_Os05g39940, LOC_Os10g27230, LOC_Os02g51600, LOC_Os02g47605, LOC_Os04g01230,
LOC_Os11g06130, LOC_Os05g51030, LOC_Os10g21398, LOC_Os03g40170, LOC_Os10g21356, LOC_Os01g04814, LOC_Os11g16780
